L-tryptophan biosynthesis in Glacieibacterium arshaanense

Class: Amino-acid biosynthesis. Proteins placed by automatic annotation (unreviewed entries).

Sub-pathway: L-tryptophan from chorismate
Step 1 of 5: anthranilate synthase (EC 4.1.3.27). Genes: trpE (EUV02_04270, A0A4Y9ESA0)
  chorismate + L-glutamine = anthranilate + pyruvate + L-glutamate + H(+) [RHEA:21732]
Step 2 of 5: anthranilate phosphoribosyltransferase (EC 2.4.2.18). Genes: trpD (EUV02_04260, A0A4Y9ET45)
  N-(5-phospho-beta-D-ribosyl)anthranilate + diphosphate = 5-phospho-alpha-D-ribose 1-diphosphate + anthranilate [RHEA:11768]
Step 3 of 5: phosphoribosylanthranilate isomerase (EC 5.3.1.24). Genes: trpF (EUV02_08360, A0A4Y9EME6)
  N-(5-phospho-beta-D-ribosyl)anthranilate = 1-(2-carboxyphenylamino)-1-deoxy-D-ribulose 5-phosphate [RHEA:21540]
Step 4 of 5: indole-3-glycerol-phosphate synthase (EC 4.1.1.48). Genes: trpC (EUV02_04255, A0A4Y9ESP3)
  1-(2-carboxyphenylamino)-1-deoxy-D-ribulose 5-phosphate + H(+) = (1S,2R)-1-C-(indol-3-yl)glycerol 3-phosphate + CO2 + H2O [RHEA:23476]
Step 5 of 5: tryptophan synthase (EC 4.2.1.20). Genes: trpB (EUV02_08365, A0A4Y9EMF6), trpA (EUV02_08370, A0A4Y9EPC9)
  (1S,2R)-1-C-(indol-3-yl)glycerol 3-phosphate + L-serine = D-glyceraldehyde 3-phosphate + L-tryptophan + H2O [RHEA:10532]
